Acetyl-CoA biosynthesis in Methylocystis heyeri

Class: Metabolic intermediate biosynthesis. Proteins placed by automatic annotation (unreviewed entries).

Sub-pathway: acetyl-CoA from acetate
Step 1 of 2: acetate kinase (EC 2.7.2.1). Genes: ackA (H2LOC_012210, A0A6B8KDR1)
  acetate + ATP = acetyl phosphate + ADP [RHEA:11352]
